One subsystem of EMBL GEMs Streptomyces atroolivaceus NRRL ISP 5137, a genome-scale metabolic model of Streptomyces atroolivaceus NRRL ISP 5137: 10 reactions and 15 genes.
The model file names no subsystems; reactions are grouped by the subsystem or pathway that their identifiers have in BiGG, VMH, KEGG or MetaCyc, so a group may be only a fragment of its pathway.

1. Acetate kinase, EC 2.7.2.15
   Acetate + ATP <-> Acetyl phosphate + ADP  (cytosol)
   Genes: WP_033298809.1 or WP_033300588.1

2. Phosphotransacetylase, EC 2.3.1.8
   Acetyl-CoA + Phosphate <-> Acetyl phosphate + CoA  (cytosol)
   Genes: pta [WP_033298441_1]

3. Acetyl-CoA synthetase, EC 6.2.1.1
   Acetate + ATP + CoA -> Acetyl-CoA + AMP + Diphosphate  (cytosol)
   Genes: acs [WP_033296557_1] or ACWM3M_RS29645 [WP_033304209_1] or ACWM3M_RS35190 [WP_051709402_1]

4. Alcohol dehydrogenase (ethanol), EC 1.1.1.71
   Ethanol + NAD+ <-> Acetaldehyde + H+ + NADH  (cytosol)
   Genes: ACWM3M_RS24025 [WP_033299619_1] or ACWM3M_RS03250 [WP_033302584_1] or ACWM3M_RS27950 [WP_033304645_1] or ACWM3M_RS31320 [WP_033305287_1]

5. D-Lactaldehyde NAD+ oxidoreductase (glutathione-formylating)
   Reduced glutathione + D-Lactaldehyde + NAD+ <-> H+ + (R)-S-Lactoylglutathione + NADH  (cytosol)
   Genes: ACWM3M_RS22695 [WP_033299259_1] or ACWM3M_RS27950 [WP_033304645_1]

6. D-lactate dehydrogenase, EC 1.1.1.28
   D-Lactate + NAD+ <-> H+ + NADH + Pyruvate  (cytosol)
   Genes: ACWM3M_RS25565 [WP_033303349_1]

7. Pyruvate flavodoxin oxidoreductase, EC 1.2.7.-, 1.2.7.1
   CoA + H+ + Pyruvate + Flavodoxin (oxidized) - obsolete -> Acetyl-CoA + CO2 + Flavodoxin (reduced) - obsolete  (cytosol)
   Genes: ACWM3M_RS24850 [WP_033299829_1] and ACWM3M_RS28365 [WP_033304538_1]

8. Pyruvate synthase
   CoA + 2 Flavodoxin semi oxidized + Pyruvate -> Acetyl-CoA + CO2 + 2 Flavodoxin reduced + H+  (cytosol)

9. Pyruvate decarboxylase, EC 4.1.1.1
   H+ + Pyruvate -> Acetaldehyde + CO2  (cytosol)
   Genes: ACWM3M_RS27950 [WP_033304645_1]

10. Oxaloacetate decarboxylase, EC 4.1.1.3
   H+ + Oxaloacetate -> CO2 + Pyruvate  (cytosol)
   Genes: ACWM3M_RS24775 [WP_033299814_1]

Subsystem: Pyruvate metabolism